A KEGG organism pathway
Organism: Homoserinibacter sp. YIM 151385 (Prokaryotes > Bacteria > Actinomycetota > Homoserinibacter)
The steps and any description are KEGG's general ones. This genome's genes are matched to them by orthology.

Reaction sequence 1:
(1) Acetyl-CoA <=> Acetyl phosphate. Acetyl-CoA + Orthophosphate <=> CoA + Acetyl phosphate (R00230, EC 2.3.1.8). Catalysed by phosphate acetyltransferase: pta (OF852_08080).
(2) Acetyl phosphate <=> Acetate. ATP + Acetate <=> ADP + Acetyl phosphate (R00315, EC 2.7.2.1). Catalysed by acetate kinase: OF852_08075.

Further reactions:
* 2-Oxoglutarate + Taurine => L-Glutamate + Sulfoacetaldehyde. Taurine + 2-Oxoglutarate <=> Sulfoacetaldehyde + L-Glutamate (R01684, EC 2.6.1.55). Catalysed by taurine---2-oxoglutarate transaminase: OF852_00745, OF852_07170.
* Taurine => 5-L-Glutamyl-taurine. (5-L-Glutamyl)-peptide + Taurine <=> Peptide + 5-L-Glutamyl-taurine (R01687, EC 2.3.2.2). Catalysed by gamma-glutamyltranspeptidase / glutathione hydrolase: OF852_00480.
* L-Alanine <=> Pyruvate. L-Alanine + NAD+ + H2O <=> Pyruvate + Ammonia + NADH + H+ (R00396, EC 1.4.1.1). Catalysed by alanine dehydrogenase: ald (OF852_01210).

Compounds on the reference map, across all species:
Pyruvate; Acetyl-CoA; L-Glutamate; 2-Oxoglutarate; Acetate; L-Alanine; Acetaldehyde; Sulfite; L-Cysteine; Acetyl phosphate; Taurine; L-Cysteate; Hypotaurine; Sulfoacetaldehyde; 3-Sulfino-L-alanine; Cysteamine; Taurocyamine; N-Phosphotaurocyamine; Taurocholate; 2-Hydroxyethanesulfonate; 5-L-Glutamyl-taurine; Aminoacetaldehyde; Sulfoacetate; Sulfoacetyl-CoA

Name of this pathway: Taurine and hypotaurine metabolism - Homoserinibacter sp. YIM 151385
KEGG pathway hom00430
Class: Metabolism > Metabolism of other amino acids

Modules complete in this genome:
* Phosphate acetyltransferase-acetate kinase pathway, acetyl-CoA => acetate (M00579)

Related pathways:
* Cysteine and methionine metabolism; Cyanoamino acid metabolism; Glutathione metabolism; Pyruvate metabolism; Sulfur metabolism
